Organism: Mus musculus (translated from human by orthology)
Evidence: text mining, prediction, high-throughput screens or automatic expansion of pathway diagrams; not curated as such by hand

Text-mined or predicted regulation:
1. Transcription factors without a cited paper, each regulates transcription of [this gene product]: Cebpa, Ets1, Fos, Hnf4a, Tfap2c, Tp53 [PAZAR, DoRothEA confidence D]; E2f4 [ARACNe-GTEx, PAZAR, DoRothEA confidence D]; Irf9, Sp4, Tead2 [ReMap, DoRothEA confidence D]; Tal1 [ENCODE-proximal]

Target: Bcl7b
Identifier: Q921K9
Protein name: B-cell CLL/lymphoma 7 protein family member B